Base excision repair - Fomitiporia mediterranea
KEGG pathway fme03410
Organism: Fomitiporia mediterranea (Eukaryotes > Fungi > Basidiomycetes > Agaricomycetes)
Genes are placed on KEGG's reference pathway by orthology. The organism may not use every step.
Class: Genetic Information Processing > Replication and repair

Genes:
- FOMMEDRAFT_109875: DNA glycosylase [K03660; EC 3.2.2.-, 4.2.99.18]
- FOMMEDRAFT_78487: DNA glycosylase [K10773; EC 3.2.2.-, 4.2.99.18]
- FOMMEDRAFT_77409: uracil-DNA glycosylase [K03648; EC 3.2.2.27]
- FOMMEDRAFT_157685: DNA glycosylase [K03575; EC 3.2.2.31]
- FOMMEDRAFT_152913: DNA glycosylase [K20813; EC 3.2.2.29]
- FOMMEDRAFT_86737: hypothetical protein [K10771; EC 3.1.11.2]
- FOMMEDRAFT_103428: PNK3P-domain-containing protein [K08073; EC 3.1.3.32, 2.7.1.78]
- FOMMEDRAFT_18442: phospholipase D/nuclease [K10862; EC 3.1.4.-]
- FOMMEDRAFT_162427: Nucleotidyltransferase [K02330; EC 2.7.7.7, 4.2.99.-]
- FOMMEDRAFT_105006: Nucleotidyltransferase [K03512; EC 2.7.7.7, 4.2.99.-]
- FOMMEDRAFT_107109: PARP-domain-containing protein [K28005; EC 2.4.2.30]
- FOMMEDRAFT_109677: hypothetical protein [K10863; EC 3.6.1.70, 3.6.1.71, 3.6.1.72]
- FOMMEDRAFT_153471: hypothetical protein [K02332; EC 2.7.7.7]
- FOMMEDRAFT_164466: hypothetical protein [K02327; EC 2.7.7.7]
- FOMMEDRAFT_109238: hypothetical protein [K02328]
- FOMMEDRAFT_22443: hypothetical protein [K03505]
- FOMMEDRAFT_138263: DUF1744-domain-containing protein [K02324; EC 2.7.7.7]
- FOMMEDRAFT_141833: epsilon DNA polymerase [K02325; EC 2.7.7.7]
- FOMMEDRAFT_170463: histone-fold-containing protein [K02326; EC 2.7.7.7]
- FOMMEDRAFT_114740: hypothetical protein [K03506; EC 2.7.7.7]
- FOMMEDRAFT_136996: proliferating cell nuclear antigen [K04802]
- FOMMEDRAFT_125132: DNA replication factor C, large subunit [K10754]
- FOMMEDRAFT_120792: P-loop containing nucleoside triphosphate hydrolase protein [K10755]
- FOMMEDRAFT_132390: P-loop containing nucleoside triphosphate hydrolase protein [K10755]
- FOMMEDRAFT_138707: P-loop containing nucleoside triphosphate hydrolase protein [K10756]
- FOMMEDRAFT_72721: P-loop containing nucleoside triphosphate hydrolase protein [K10756]
- FOMMEDRAFT_148871: PIN domain-like protein [K04799; EC 3.1.-.-]
- FOMMEDRAFT_155252: DNA ligase I [K10747; EC 6.5.1.1, 6.5.1.6, 6.5.1.7]
- FOMMEDRAFT_140284: AtMMH-1 [K10563; EC 3.2.2.23, 4.2.99.18]
- FOMMEDRAFT_141004: DNA glycosylase [K01247; EC 3.2.2.21]
- FOMMEDRAFT_168154: PIN domain-like protein
